One CAZy family.
Activities in Family: : [retaining] arabinoxylan-specific endo-β-1,4-xylanase (EC 3.2.1.-); [retaining] β-1,3-glucanase (EC 3.2.1.-); β-1,3-mannanase (EC 3.2.1.-); β-rutinosidase /α-L-rhamnose-(1,6)-β-D-glucosidase (EC 3.2.1.-); Endo-β-1,4-glucanase (xanthanase) (EC 3.2.1.-); Glucomannan-specific endo-β-1,4-glucanase (EC 3.2.1.-); Mannan exo-β-1,4-mannosidase (EC 3.2.1.-); Steryl β-glucosidase (EC 3.2.1.104); Endoglycosylceramidase (EC 3.2.1.123); Chitosanase (EC 3.2.1.132); β-D-galactofuranosidase (EC 3.2.1.146); β-primeverosidase (EC 3.2.1.149); Oligoxyloglucan reducing-end-specific cellobiohydrolase (EC 3.2.1.150); Xyloglucan-specific endo-β-1,4-glucanase / endo-xyloglucanase (EC 3.2.1.151); Endo-β-1,6-galactanase (EC 3.2.1.164); Hesperidin 6-O-α-L-rhamnosyl-β-glucosidase (EC 3.2.1.168); β-glucosidase (EC 3.2.1.21); β-galactosidase (EC 3.2.1.23); β-mannosidase (EC 3.2.1.25); Xylan β-1,4-xylosidase (EC 3.2.1.37); Endo-β-1,3-glucanase / laminarinase (EC 3.2.1.39); Endo-β-1,4-glucanase (EC 3.2.1.4); β-glucosylceramidase (EC 3.2.1.45); β-galactosylceramidase (EC 3.2.1.46); β-N-acetylhexosaminidase (EC 3.2.1.52); α-L-arabinofuranosidase (EC 3.2.1.55); Exo-β-1,3-glucanase (EC 3.2.1.58); Endo-β-1,3(4)-glucanase / lichenase-laminarinase (EC 3.2.1.6); Lichenase / endo-β-1,3-1,4-glucanase (EC 3.2.1.73); Exo-β-1,4-glucanase / cellodextrinase (EC 3.2.1.74); Endo-β-1,6-glucanase (EC 3.2.1.75); Endo-β-1,4-mannanase (EC 3.2.1.78); Endo-β-1,4-xylanase (EC 3.2.1.8); Cellobiohydrolase (EC 3.2.1.91);
Activities in Sub Family: No known activity in this subfamily.
Mechanism: Retaining e
Clan: GH-A
3D Structure Status: ( β / α ) 8 barrel
Catalytic Nucleophile/Base: Glu (experimental)
Catalytic Proton Donor: Glu (experimental)

This is Glycoside Hydrolase family GH5_50.